A KEGG organism pathway
Organism: Ignicoccus pacificus (Prokaryotes > Archaea > Thermoproteota > Ignicoccus)
The steps and any description are KEGG's general ones. This genome's genes are matched to them by orthology.

## Reaction sequence 1 (genes listed for only part of it)
(1) L-Glutamyl-tRNA(Glu) => (S)-4-Amino-5-oxopentanoate. L-Glutamyl-tRNA(Glu) + NADPH + H+ <=> (S)-4-Amino-5-oxopentanoate + tRNA(Glu) + NADP+ (R04109, EC 1.2.1.70). Catalysed by glutamyl-tRNA reductase: IPA_07945.
(2) (S)-4-Amino-5-oxopentanoate => 5-Aminolevulinate. 5-Aminolevulinate <=> (S)-4-Amino-5-oxopentanoate (R02272, EC 5.4.3.8). Catalysed by glutamate-1-semialdehyde 2,1-aminomutase: IPA_00200.
(3) 5-Aminolevulinate => Porphobilinogen. 2 5-Aminolevulinate <=> Porphobilinogen + 2 H2O (R00036, EC 4.2.1.24). Catalysed by porphobilinogen synthase: IPA_00130.
(4) Porphobilinogen => Hydroxymethylbilane. 4 Porphobilinogen + H2O <=> Hydroxymethylbilane + 4 Ammonia (R00084, EC 2.5.1.61). Catalysed by hydroxymethylbilane synthase: IPA_00205.
(5) Hydroxymethylbilane => Uroporphyrinogen III. Reaction R03165. No gene is listed for this step.
(6) Uroporphyrinogen III => Precorrin 2. 2 S-Adenosyl-L-methionine + Uroporphyrinogen III <=> 2 S-Adenosyl-L-homocysteine + Precorrin 2 (R03194, EC 2.1.1.107). Catalysed by uroporphyrin-III C-methyltransferase: IPA_09245.
(7) Precorrin 2 => Sirohydrochlorin. Reaction R03947. No gene is listed for this step.
(8) Sirohydrochlorin => Siroheme. Reaction R02864. No gene is listed for this step.

## Reaction sequence 2 (genes listed for only part of it)
(1) Siroheme => 12,18-Didecarboxysiroheme. Reaction R12000. No gene is listed for this step.
(2) 12,18-Didecarboxysiroheme <=> Fe-coproporphyrin III (R12001). Catalysed by Fe-coproporphyrin III synthase: IPA_02105.
(3) Fe-coproporphyrin III => Heme. Fe-coproporphyrin III + 2 S-Adenosyl-L-methionine <=> Heme + 2 CO2 + 2 5'-Deoxyadenosine + 2 L-Methionine (R12002, EC 1.3.98.6). Catalysed by AdoMet-dependent heme synthase: IPA_08705.

## Further reactions
- L-Glutamate => L-Glutamyl-tRNA(Glu). tRNA(Glu) + L-Glutamate + ATP <=> L-Glutamyl-tRNA(Glu) + Diphosphate + AMP (R05578, EC 6.1.1.17). Catalysed by glutamyl-tRNA synthetase: IPA_00425.

This pathway is Porphyrin metabolism - Ignicoccus pacificus.
KEGG pathway ipc00860
Class: Metabolism > Metabolism of cofactors and vitamins
